Urea degradation in Helicobacter bilis ATCC 43879

Class: Nitrogen metabolism. Proteins placed by automatic annotation (unreviewed entries).

Sub-pathway: CO(2) and NH(3) from urea (urease route)
Step 1 of 1: urease (EC 3.5.1.5). Genes: ureB (HRAG_01469, C3XHC3), ureA (HRAG_01470, C3XHC4)
  urea + 2 H2O + H(+) = hydrogencarbonate + 2 NH4(+) [RHEA:20557]
